Inorganic Ion Transport and Metabolism in Sphingopyxis fribergensis Kp5 2
Subsystem of EMBL GEMs Sphingopyxis fribergensis Kp5 2, a genome-scale metabolic model of Sphingopyxis fribergensis Kp5 2. It holds 40 reactions and 26 genes.
The model file names no subsystems; reactions are grouped by the subsystem or pathway that their identifiers have in BiGG, VMH, KEGG or MetaCyc, so a group may be only a fragment of its pathway.

1. Arsenate reductase (ASR), EC 1.20.4.1
   Arsenate + 2 Reduced glutathione -> Arsenite + Oxidized glutathione + H2O  (cytosol)

2. Chloride transport out via proton antiport (2:1) (periplasm) (CLt3_2pp)
   H+ [cytosol] + 2 Chloride [periplasm] -> 2 Chloride [cytosol] + H+ [periplasm]
   Genes: WP_039576245.1 or WP_039577235.1

3. Cobalt (Co+2) ABC transporter (periplasm) (COBALT2abcpp)
   ATP [cytosol] + Co2+ [cytosol] + H2O [cytosol] -> ADP [cytosol] + H+ [cytosol] + Phosphate [cytosol] + Co2+ [periplasm]
   Genes: WP_003046486.1

4. Cobalt (Co+2) transport out via proton antiport (periplasm) (COBALT2t3pp)
   Co2+ [cytosol] + H+ [periplasm] -> H+ [cytosol] + Co2+ [periplasm]
   Genes: WP_039581764.1

5. Cuprous Oxidase (Cu+1) (CU1Opp), EC 1.16.3
   4 Cu+ + 4 H+ + O2 -> 4 Cu2+ + 2 H2O  (periplasm)
   Genes: WP_037553295.1 or WP_039576105.1

6. Copper transport in via permease (no H+) (CU2tpp)
   Cu2+ [periplasm] -> Cu2+ [cytosol]

7. Copper (Cu+2) ABC transporter (periplasm) (CU2abcpp), EC 3.6.3.4
   ATP [cytosol] + Cu2+ [cytosol] + H2O [cytosol] -> ADP [cytosol] + H+ [cytosol] + Phosphate [cytosol] + Cu2+ [periplasm]
   Genes: WP_003046486.1 or WP_039578973.1

8. FMNH2-dependent monooxygenase (FDMO), EC 1.14.14.5
   Reduced FMN + Isethionic acid + O2 -> FMN + Glycolaldehyde + H+ + H2O + Sulfite  (cytosol)
   Genes: WP_039572006.1

9. FMNH2-dependent monooxygenase (methanesulfonate) (FDMO2), EC 1.14.14.5
   Reduced FMN + Methanesulfonate + O2 -> Formaldehyde + FMN + H+ + H2O + Sulfite  (cytosol)
   Genes: WP_039572006.1

10. FMNH2-dependent monooxygenase (ethanesulfonate) (FDMO3)
   Ethanesulfonate + Reduced FMN + O2 -> Acetaldehyde + FMN + H+ + H2O + Sulfite  (cytosol)
   Genes: WP_039572006.1

11. FMNH2-dependent monooxygenase (butanesulfonate) (FDMO4), EC 1.14.14.5
   Butanesulfonate + Reduced FMN + O2 -> Butanal + FMN + H+ + H2O + Sulfite  (cytosol)
   Genes: WP_039572006.1

12. FMNH2-dependent monooxygenase (sulfoacetate) (FDMO6)
   Reduced FMN + O2 + Sulfoacetate -> FMN + Glyoxylate + H+ + H2O + Sulfite  (cytosol)
   Genes: WP_039572006.1

13. Iron (II) transport via ABC system (periplasm) (FE2abcpp)
   ATP [cytosol] + H2O [cytosol] + Fe2+ [periplasm] -> ADP [cytosol] + Fe2+ [cytosol] + H+ [cytosol] + Phosphate [cytosol]
   Genes: WP_039571731.1 or WP_052207916.1

14. Ferroxidase (FEROpp), EC 1.16.3.1
   4 Fe2+ + 4 H+ + O2 -> 4 Fe3+ + 2 H2O  (periplasm)
   Genes: WP_037553295.1 or WP_039576105.1

15. Magnesium (Mg+2) ABC transporter (ubtake, periplasm) (MG2uabcpp), EC 3.6.3.2
   ATP [cytosol] + H2O [cytosol] + Magnesium [periplasm] -> ADP [cytosol] + H+ [cytosol] + Magnesium [cytosol] + Phosphate [cytosol]
   Genes: WP_052207774.1

16. Manganese (Mn+2) transport out via proton antiport (periplasm) (MN2t3pp)
   Mn2+ [cytosol] + H+ [periplasm] -> H+ [cytosol] + Mn2+ [periplasm]
   Genes: WP_039581764.1

17. Molybdate transport via ABC system (periplasm) (MOBDabcpp), EC 3.6.3.29
   ATP [cytosol] + H2O [cytosol] + Molybdate [periplasm] -> ADP [cytosol] + H+ [cytosol] + Molybdate [cytosol] + Phosphate [cytosol]
   Genes: WP_039576795.1 and WP_039576797.1 and WP_039581485.1

18. Sodium proton antiporter (H:NA is 2) (periplasm) (NAt3_2pp)
   Sodium [cytosol] + 2 H+ [periplasm] -> 2 H+ [cytosol] + Sodium [periplasm]
   Genes: WP_039576878.1

19. Sodium transport out via proton antiport (cytoplasm to periplasm) (NAt3pp)
   Sodium [cytosol] + H+ [periplasm] -> H+ [cytosol] + Sodium [periplasm]
   Genes: WP_039572388.1 or WP_039576241.1

20. Ammonia reversible transport (periplasm) (NH4tpp)
   Ammonium [periplasm] <-> Ammonium [cytosol]
   Genes: WP_039577333.1 (can also be spontaneous)

21. Nitrate transport in via nitrite antiport (periplasm) (NO3t7pp)
   Nitrite [cytosol] + Nitrate [periplasm] -> Nitrate [cytosol] + Nitrite [periplasm]

22. O2 transport via diffusion (periplasm) (O2tpp)
   O2 [periplasm] <-> O2 [cytosol]
   Genes: none (spontaneous)

23. Phosphate reversible transport via symport (periplasm) (PIt2rpp)
   H+ [periplasm] + Phosphate [periplasm] <-> H+ [cytosol] + Phosphate [cytosol]
   Genes: WP_039572497.1

24. Salmochelin S4 Fe III transport via ABC system periplasm (SALCHS4FEabcpp)
   ATP [cytosol] + H2O [cytosol] + Salmochelin-S4-Fe-III [periplasm] -> ADP [cytosol] + H+ [cytosol] + Phosphate [cytosol] + Salmochelin-S4-Fe-III [cytosol]

25. Salmochelin S4 Fe III reduction Fe III unloading (SALCHS4FER1)
   FADH2 + 2 Salmochelin-S4-Fe-III -> FAD + 2 Fe2+ + 2 H+ + 2 Salmochelin-S4  (cytosol)

26. Salmochelin S4 transport secretion periplasm (SALCHS4tex)
   H+ [periplasm] + Salmochelin-S4 [periplasm] -> H+ [cytosol] + Salmochelin-S4 [extracellular space]

27. Sulfate transport in via proton symport (periplasm to cytoplasm) (SO4t2pp)
   H+ [periplasm] + Sulfate [periplasm] -> H+ [cytosol] + Sulfate [cytosol]
   Genes: WP_039578865.1

28. Sulfate transport via ABC system (periplasm) (SULabcpp), EC 3.6.3.25
   ATP [cytosol] + H2O [cytosol] + Sulfate [periplasm] -> ADP [cytosol] + H+ [cytosol] + Phosphate [cytosol] + Sulfate [cytosol]
   Genes: WP_039576795.1 and WP_039576797.1 and WP_039581485.1

29. Cadmium (Cd+2) ABC transporter (periplasm) (CD2abcpp), EC 3.6.3.46
   ATP [cytosol] + Cadmium [cytosol] + H2O [cytosol] -> ADP [cytosol] + H+ [cytosol] + Phosphate [cytosol] + Cadmium [periplasm]
   Genes: WP_003046486.1

30. Cadmium (+2) transport in via permease (no H+) (CD2tpp)
   Cadmium [periplasm] -> Cadmium [cytosol]

31. Cadmium (Cd+2) transport out via proton antiport (periplasm) (CD2t3pp)
   Cadmium [cytosol] + H+ [periplasm] -> H+ [cytosol] + Cadmium [periplasm]
   Genes: WP_039581764.1

32. Potassium ABC transporter (periplasm) (Kabcpp), EC 3.6.3.12
   ATP [cytosol] + H2O [cytosol] + Potassium [periplasm] -> ADP [cytosol] + H+ [cytosol] + Potassium [cytosol] + Phosphate [cytosol]
   Genes: WP_039576306.1 and WP_039576308.1 and WP_039576311.1

33. Potassium transport out via proton antiport (periplasm) (Kt3pp)
   Potassium [cytosol] + H+ [periplasm] -> H+ [cytosol] + Potassium [periplasm]
   Genes: WP_039571984.1 or WP_039577356.1

34. Potassium transport in via proton symport (periplasm) (Kt2pp)
   H+ [periplasm] + Potassium [periplasm] -> H+ [cytosol] + Potassium [cytosol]
   Genes: WP_039575025.1

35. Nickle (Ni+2) ABC transporter (periplasm) (NI2abcpp), EC 3.6.3.24
   ATP [cytosol] + H2O [cytosol] + Nickel [cytosol] -> ADP [cytosol] + H+ [cytosol] + Phosphate [cytosol] + Nickel [periplasm]
   Genes: WP_003046486.1

36. Nickel (+2) transport in via permease (no H+) (NI2tpp)
   Nickel [periplasm] -> Nickel [cytosol]

37. Nickle (Ni+2) transport out via proton antiport (periplasm) (NI2t3pp)
   Nickel [cytosol] + H+ [periplasm] -> H+ [cytosol] + Nickel [periplasm]
   Genes: WP_039581764.1

38. Zinc (Zn+2) ABC transporter, efflux (periplasm) (ZN2abcpp), EC 3.6.3.5
   ATP [cytosol] + H2O [cytosol] + Zinc [cytosol] -> ADP [cytosol] + H+ [cytosol] + Phosphate [cytosol] + Zinc [periplasm]
   Genes: WP_003046486.1

39. Zinc transport in via permease (no H+) (ZN2tpp)
   Zinc [periplasm] -> Zinc [cytosol]

40. Zinc (Zn+2) transport out via proton antiport (periplasm) (ZN2t3pp)
   Zinc [cytosol] + H+ [periplasm] -> H+ [cytosol] + Zinc [periplasm]
   Genes: WP_039581764.1